L-isoleucine biosynthesis in Mesorhizobium muleiense

Class: Amino-acid biosynthesis. Proteins placed by automatic annotation (unreviewed entries).

Sub-pathway: 2-oxobutanoate from L-threonine
Step 1 of 1: threonine ammonia-lyase (EC 4.3.1.19). Genes: ilvA (SAMN05428953_102377, A0A1G8LWI3)
  L-threonine = 2-oxobutanoate + NH4(+) [RHEA:22108]

Sub-pathway: 2-oxobutanoate from pyruvate
Step 1 of 3: (R)-citramalate synthase (EC 2.3.3.21). Genes: SAMN05428953_101599 (A0A1G8J5F6)
  pyruvate + acetyl-CoA + H2O = (3R)-citramalate + CoA + H(+) [RHEA:19045]

Sub-pathway: L-isoleucine from 2-oxobutanoate
Step 1 of 4: acetolactate synthase (EC 2.2.1.6). Genes: SAMN05428953_107115 (A0A1G8UVK2), SAMN05428953_107114 (A0A1G8UXZ1)
  2 pyruvate + H(+) = (2S)-2-acetolactate + CO2 [RHEA:25249]
Step 2 of 4: ketol-acid reductoisomerase (NADP(+)) (EC 1.1.1.86); ketol-acid reductoisomerase [NAD(P)(+)] (EC 1.1.1.383). Genes: ilvC (SAMN05428953_107133, A0A1G8UXI2)
  (2R)-2,3-dihydroxy-3-methylbutanoate + NADP(+) = (2S)-2-acetolactate + NADPH + H(+) [RHEA:22068]
  (2R,3R)-2,3-dihydroxy-3-methylpentanoate + NADP(+) = (S)-2-ethyl-2-hydroxy-3-oxobutanoate + NADPH + H(+) [RHEA:13493]
Step 3 of 4: dihydroxy-acid dehydratase (EC 4.2.1.9). Genes: ilvD (SAMN05428953_104279, A0A1G8R7Q3)
  (2R)-2,3-dihydroxy-3-methylbutanoate = 3-methyl-2-oxobutanoate + H2O [RHEA:24809]
  (2R,3R)-2,3-dihydroxy-3-methylpentanoate = (S)-3-methyl-2-oxopentanoate + H2O [RHEA:27694]
Step 3 of 4: dihydroxy-acid dehydratase (EC 4.2.1.9). Genes: ilvD (SAMN05428953_1154, A0A1G9BKX7)
  (2R,3R)-2,3-dihydroxy-3-methylpentanoate = (S)-3-methyl-2-oxopentanoate + H2O [RHEA:27694]
  (2R)-2,3-dihydroxy-3-methylbutanoate = 3-methyl-2-oxobutanoate + H2O [RHEA:24809]
Step 4 of 4: branched-chain-amino-acid transaminase (EC 2.6.1.42). Genes: SAMN05428953_101459 (A0A1G8IR74)
  L-isoleucine + 2-oxoglutarate = (S)-3-methyl-2-oxopentanoate + L-glutamate [RHEA:24801]
  L-valine + 2-oxoglutarate = 3-methyl-2-oxobutanoate + L-glutamate [RHEA:24813]
  L-leucine + 2-oxoglutarate = 4-methyl-2-oxopentanoate + L-glutamate [RHEA:18321]
Step 4 of 4: branched-chain-amino-acid transaminase (EC 2.6.1.42). Genes: ilvE (SAMN05428953_12038, A0A1G9EJ11)
  L-valine + 2-oxoglutarate = 3-methyl-2-oxobutanoate + L-glutamate [RHEA:24813]
  L-leucine + 2-oxoglutarate = 4-methyl-2-oxopentanoate + L-glutamate [RHEA:18321]
  L-isoleucine + 2-oxoglutarate = (S)-3-methyl-2-oxopentanoate + L-glutamate [RHEA:24801]
